Pathway: ABC transporters - Streptomyces laculatispora
KEGG pathway slai02010
Organism: Streptomyces laculatispora (Prokaryotes > Bacteria > Actinomycetota > Streptomyces)
The steps and any description are KEGG's general ones. This genome's genes are matched to them by orthology.
Class: Environmental Information Processing > Membrane transport

The ATP-binding cassette (ABC) transporters form one of the largest known protein families, and are widespread in bacteria, archaea, and eukaryotes. They couple ATP hydrolysis to active transport of a wide variety of substrates such as ions, sugars, lipids, sterols, peptides, proteins, and drugs. The structure of a prokaryotic ABC transporter usually consists of three components; typically two integral membrane proteins each having six transmembrane segments, two peripheral proteins that bind and hydrolyze ATP, and a periplasmic (or lipoprotein) substrate-binding protein. Many of the genes for the three components form operons as in fact observed in many bacterial and archaeal genomes. On the other hand, in a typical eukaryotic ABC transporter, the membrane spanning protein and the ATP-binding protein are fused, forming a multi-domain protein with the membrane-spanning domain (MSD) and the nucleotide-binding domain (NBD).

[Interactions and regulation (reference wiring, genes placed by orthology)]
- Orthophosphate is linked to the complex of pstB + pstA + pstC + pstS/P8A22_21130 [pstS] (relation type not given).
- Orthophosphoric monoester is linked to the complex of P8A22_02475 [phnC] + phnE + P8A22_02480 [phnD] (relation type not given).
- Teichoic acid is linked to the complex of P8A22_04100 [tagH]/P8A22_24265 [tagH] + P8A22_04105 [tagG]/P8A22_24270 [tagG] (relation type not given).
- Alkanesulfonate is linked to the complex of P8A22_34470 [ssuB] group (P8A22_34470 [ssuB], P8A22_01710 [ssuB], P8A22_04375 [ssuB], P8A22_07285 [ssuB]) + P8A22_34475 [ssuC] group (P8A22_34475 [ssuC], P8A22_01705 [ssuC], P8A22_04380 [ssuC], P8A22_07290 [ssuC]) + P8A22_34465 [ssuA] group (P8A22_34465 [ssuA], P8A22_01700 [ssuA], P8A22_04370 [ssuA], P8A22_04385 [ssuA], P8A22_07280 [ssuA]) (relation type not given).
- Hemine is linked to the complex of P8A22_06525 [hrtA]/P8A22_33610 [hrtA] + P8A22_06530 [hrtB]/P8A22_33605 [hrtB] (relation type not given).
- Oleandomycin is linked to the complex of P8A22_27995 [oleC4] + P8A22_27990 [oleC5] (relation type not given).
- Spermidine/Putrescine is linked to the complex of P8A22_10135 [potA] + P8A22_10130 [potB] + P8A22_10125 [potC] + P8A22_10140 [potD]/P8A22_10175 [potD] (relation type not given).
- Thiamine is linked to the complex of P8A22_10220 [thiQ] + P8A22_10225 [thiP] + P8A22_10230 [thiB] (relation type not given).
- Molybdate is linked to the complex of P8A22_02075 [modC] + modA (relation type not given).
- L-Glutamate is linked to the complex of P8A22_06095 [gluA]/P8A22_09650 [gluA] + P8A22_06080 [gluD]/P8A22_09665 [gluD] + P8A22_06085 [gluC]/P8A22_09660 [gluC] + P8A22_06090 [gluB]/P8A22_09655 [gluB] (relation type not given).
- Lipoprotein is linked to P8A22_31440 [lolD] (relation type not given).
- 2-Aminoethylphosphonate is linked to the complex of P8A22_25105 [phnV] + P8A22_25095 [phnT] + P8A22_25110 [phnS] + P8A22_25100 [phnU] (relation type not given).
- Maltose/Maltodextrin is linked to ugpC/P8A22_31160 [msmX] (relation type not given).
- Betaine/Choline/L-Proline is linked to the complex of P8A22_01630 [proV]/P8A22_31810 [proV] + P8A22_31815 [proW]/P8A22_01635 [proW] + P8A22_01640 [proX]/P8A22_31815 [proW] (relation type not given).
- Betaine/Choline/L-Proline is linked to the complex of P8A22_01805 [opuA]/P8A22_21935 [opuA]/P8A22_24570 [opuA] + P8A22_01830 [opuBD] group (P8A22_01830 [opuBD], P8A22_01835 [opuBD], P8A22_21940 [opuBD], P8A22_21945 [opuBD], P8A22_24565 [opuBD], P8A22_24575 [opuBD]) + P8A22_01825 [opuC]/P8A22_21950 [opuC]/P8A22_24560 [opuC] (relation type not given).
- Galactose oligosaccharide/Cyclomaltodextrin/Maltodextrin is linked to the complex of ugpC/P8A22_31160 [msmX] + P8A22_28115 [ganQ] + P8A22_28110 [ganP] + P8A22_28105 [cycB] (relation type not given).
- L-Valine/L-Leucine/L-Isoleucine is linked to the complex of P8A22_05625 [livF] group (P8A22_05625 [livF], P8A22_08555 [livF], P8A22_27565 [livF], P8A22_29315 [livF]) + P8A22_05620 [livG] group (P8A22_05620 [livG], P8A22_08550 [livG], P8A22_27570 [livG], P8A22_29320 [livG]) + P8A22_08545 [livH] group (P8A22_08545 [livH], P8A22_05610 [livM], P8A22_27555 [livM], P8A22_29325 [livM]) + P8A22_05615 [livH] group (P8A22_05615 [livH], P8A22_08545 [livH], P8A22_27560 [livH], P8A22_29330 [livH]) + P8A22_08540 [livK] group (P8A22_08540 [livK], P8A22_16640 [livK], P8A22_27575 [livK], P8A22_29335 [livK]) (relation type not given).
- Melibiose/Raffinose/Isomaltotriose is linked to the complex of ugpC/P8A22_31160 [msmX] + P8A22_00690 [msmG] group (P8A22_00690 [msmG], P8A22_00770 [msmG], P8A22_08085 [msmG], P8A22_20560 [msmG]) + P8A22_00685 [msmF]/P8A22_08090 [msmF]/P8A22_20565 [msmF] + P8A22_00680 [msmE] group (P8A22_00680 [msmE], P8A22_00755 [msmE], P8A22_08095 [msmE], P8A22_20570 [msmE]) (relation type not given).
- Lactose/L-Arabinose is linked to the complex of P8A22_00825 [lacG] + P8A22_00820 [lacF] + P8A22_00815 [lacE] (relation type not given).
- Mannitol/D-Sorbitol is linked to the complex of ugpC/P8A22_31160 [msmX] + P8A22_01430 [smoG] + P8A22_01435 [smoF] + P8A22_01440 [smoE] (relation type not given).
- D-Methionine is linked to the complex of P8A22_32165 [metN] + P8A22_32170 [metI] + P8A22_32175 [metQ] (relation type not given).
- Sucrose/Maltose/alpha,alpha-Trehalose is linked to the complex of P8A22_24320 [aglE] + ugpC/P8A22_31160 [msmX] + P8A22_24310 [aglG] + P8A22_24315 [aglF] (relation type not given).
- Aldotetraouronic acid is linked to the complex of P8A22_03865 [lplC]/P8A22_04845 [lplC]/P8A22_08400 [lplC] + P8A22_03870 [lplB]/P8A22_04840 [lplB]/P8A22_08405 [lplB] + P8A22_03860 [lplA]/P8A22_04835 [lplA]/P8A22_08395 [lplA] (relation type not given).
- Oligopeptide is linked to the complex of P8A22_13360 [oppF]/P8A22_13410 [oppF] + P8A22_13365 [oppD]/P8A22_13415 [oppD] + P8A22_13370 [oppC]/P8A22_13420 [oppC] + P8A22_13375 [oppB]/P8A22_13425 [oppB] + P8A22_13380 [oppA]/P8A22_13430 [oppA] (relation type not given).
- N-Acetyl-D-glucosamine is linked to the complex of P8A22_07960 [ngcG] + P8A22_07965 [ngcF] + ngcE (relation type not given).
- Glutathione is linked to the complex of P8A22_20545 [gsiA] + P8A22_20540 [gsiD] + P8A22_20535 [gsiC] + P8A22_20550 [gsiB] (relation type not given).
- Cellobiose is linked to the complex of ugpC/P8A22_31160 [msmX] + P8A22_25340 [cebG] + P8A22_25335 [cebF] + P8A22_25330 [cebE] (relation type not given).
- Chitobiose is linked to the complex of P8A22_20415 [chiG] + P8A22_20410 [chiF] + P8A22_20405 [chiE] (relation type not given).
- alpha-1,5-L-Arabinobiose/alpha-1,5-L-Arabinotriose/alpha-1,5-L-Arabinotetraose is linked to ugpC/P8A22_31160 [msmX] (relation type not given).
- Chitobiose is linked to the complex of P8A22_12625 [dasC]/P8A22_24470 [dasC] + P8A22_12630 [dasB]/P8A22_24465 [dasB] + P8A22_02865 [dasA]/P8A22_12635 [dasA]/P8A22_24460 [dasA] + ugpC/P8A22_31160 [msmX] (relation type not given).
- Xylobiose is linked to the complex of P8A22_34860 [bxlG] + P8A22_34855 [bxlF] + P8A22_34850 [bxlE] (relation type not given).
- Phospholipid is linked to the complex of P8A22_04505 [mlaF] + P8A22_04495 [mlaE]/P8A22_04500 [mlaE] + P8A22_04465 [mlaD] group (P8A22_04465 [mlaD], P8A22_04470 [mlaD], P8A22_04475 [mlaD], P8A22_04480 [mlaD], P8A22_04485 [mlaD], P8A22_04490 [mlaD]) (relation type not given).
- Coelichelin/Fe-enterobactin is linked to the complex of P8A22_35940 [desE] group (P8A22_35940 [desE], P8A22_25395 [desE], P8A22_05780 [fagD], P8A22_17190 [fagD], P8A22_27760 [fagD]) + P8A22_05745 [fepD]/P8A22_17175 [fepD]/P8A22_30565 [fepD] + P8A22_05735 [fepC]/P8A22_17185 [fepC]/P8A22_30575 [fepC] + P8A22_05740 [fepG]/P8A22_17180 [fepG]/P8A22_30570 [fepG] (relation type not given).
- D-Glucose/D-Mannose is linked to ugpC/P8A22_31160 [msmX] (relation type not given).
- Adenosine/Inosine/Uridine is linked to the complex of P8A22_14505 [bmpA] + P8A22_14490 [nupC] + P8A22_14500 [nupA] + P8A22_14495 [nupB] (relation type not given).
- Zinc cation is linked to the complex of P8A22_26735 [znuC] + P8A22_26730 [znuB] + P8A22_26740 [znuA] (relation type not given).
- L-Arabinose is linked to the complex of P8A22_02715 [araG] + P8A22_02720 [araH] + P8A22_02710 [araF] (relation type not given).
- D-Xylose is linked to the complex of P8A22_07945 [xylG] + P8A22_07940 [xylH] + P8A22_07950 [xylF] (relation type not given).
- AI-2/D-Ribose/D-Xylose is linked to the complex of P8A22_02610 [rbsA]/P8A22_05055 [rbsA]/P8A22_05145 [rbsA] + P8A22_05050 [rbsB] group (P8A22_05050 [rbsB], P8A22_02600 [rbsC], P8A22_02605 [rbsC], P8A22_05140 [rbsC]) + P8A22_02590 [rbsB] group (P8A22_02590 [rbsB], P8A22_05050 [rbsB], P8A22_05135 [rbsB], P8A22_31550 [rbsB]) (relation type not given).
- D-Galactofuranose is linked to the complex of P8A22_34915 [ytfQ] + P8A22_34920 [ytfR] + P8A22_34925 [ytfT]/P8A22_34930 [ytfT] (relation type not given).
- Cobalt ion is linked to the complex of cbiQ + P8A22_23220 [cbiM] + P8A22_23230 [cbiO] (relation type not given).
- Nickel is linked to the complex of cbiQ + P8A22_23220 [cbiM] + P8A22_23230 [cbiO] (relation type not given).
- Biotin is linked to P8A22_26165 [bioY] (relation type not given).
- D-Rhamnose is linked to the complex of P8A22_25790 [rhaT] + P8A22_25780 [rhaQ] + P8A22_25785 [rhaP] + rhaS (relation type not given).
- Biotin is linked to the complex of P8A22_27470 [ecfT] + P8A22_26165 [bioY] (relation type not given).

[Genes]
- P8A22_34465: ABC transporter substrate-binding protein [K15553]
- P8A22_01700: ABC transporter substrate-binding protein [K15553]
- P8A22_04370: ABC transporter substrate-binding protein [K15553]
- P8A22_04385: NrtA/SsuA/CpmA family ABC transporter substrate-binding protein [K15553]
- P8A22_07280: ABC transporter substrate-binding protein [K15553]
- P8A22_34475: ABC transporter permease [K15554]
- P8A22_01705: ABC transporter permease [K15554]
- P8A22_04380: ABC transporter permease [K15554]
- P8A22_07290: ABC transporter permease [K15554]
- P8A22_34470: ABC transporter ATP-binding protein [K15555; EC 7.6.2.14]
- P8A22_01710: ABC transporter ATP-binding protein [K15555; EC 7.6.2.14]
- P8A22_04375: ABC transporter ATP-binding protein [K15555; EC 7.6.2.14]
- P8A22_07285: ABC transporter ATP-binding protein [K15555; EC 7.6.2.14]
- modA (P8A22_02070): molybdate ABC transporter substrate-binding protein [K02020]
- P8A22_02075: ABC transporter permease [K02017, K02018; EC 7.3.2.5]
- P8A22_10230: thiamine ABC transporter substrate-binding protein [K02064]
- P8A22_10225: iron ABC transporter permease [K02063]
- P8A22_10220: ABC transporter ATP-binding protein [K02062; EC 7.6.2.15]
- P8A22_10140: spermidine/putrescine ABC transporter substrate-binding protein [K11069]
- P8A22_10175: spermidine/putrescine ABC transporter substrate-binding protein [K11069]
- P8A22_10125: ABC transporter permease [K11070]
- P8A22_10130: ABC transporter permease [K11071]
- P8A22_10135: ABC transporter ATP-binding protein [K11072; EC 7.6.2.11]
- P8A22_25110: 2-aminoethylphosphonate ABC transporter substrate-binding protein [K11081]
- P8A22_25105: ABC transporter permease subunit [K11082]
- P8A22_25100: 2-aminoethylphosphonate ABC transporter permease subunit [K11083]
- P8A22_25095: ABC transporter ATP-binding protein [K11084]
- P8A22_01640: ABC transporter substrate-binding protein [K02002]
- P8A22_31815: ABC transporter permease/substrate binding protein [K02001, K02002]
- P8A22_01635: ABC transporter permease subunit [K02001]
- P8A22_01630: glycine betaine/L-proline ABC transporter ATP-binding protein [K02000; EC 7.6.2.9]
- P8A22_31810: glycine betaine/L-proline ABC transporter ATP-binding protein [K02000; EC 7.6.2.9]
- P8A22_01825: ABC transporter substrate-binding protein [K05845]
- P8A22_21950: ABC transporter substrate-binding protein [K05845]
- P8A22_24560: glycine betaine ABC transporter substrate-binding protein [K05845]
- P8A22_01830: ABC transporter permease [K05846]
- P8A22_01835: ABC transporter permease [K05846]
- P8A22_21940: ABC transporter permease [K05846]
- P8A22_21945: ABC transporter permease [K05846]
- P8A22_24565: ABC transporter permease [K05846]
- P8A22_24575: ABC transporter permease [K05846]
- P8A22_01805: betaine/proline/choline family ABC transporter ATP-binding protein [K05847; EC 7.6.2.9]
- P8A22_21935: betaine/proline/choline family ABC transporter ATP-binding protein [K05847; EC 7.6.2.9]
- P8A22_24570: betaine/proline/choline family ABC transporter ATP-binding protein [K05847; EC 7.6.2.9]
- ugpC (P8A22_17605): sn-glycerol-3-phosphate ABC transporter ATP-binding protein UgpC [K10112; EC 7.5.2.-]
- P8A22_31160: ABC transporter ATP-binding protein [K10112; EC 7.5.2.-]
- P8A22_28105: extracellular solute-binding protein [K15770]
- P8A22_28110: sugar ABC transporter permease [K15771]
- P8A22_28115: carbohydrate ABC transporter permease [K15772]
- P8A22_00680: extracellular solute-binding protein [K10117]
- P8A22_00755: extracellular solute-binding protein [K10117]
- P8A22_08095: extracellular solute-binding protein [K10117]
- P8A22_20570: extracellular solute-binding protein [K10117]
- P8A22_00685: sugar ABC transporter permease [K10118]
- P8A22_08090: sugar ABC transporter permease [K10118]
- P8A22_20565: sugar ABC transporter permease [K10118]
- P8A22_00690: carbohydrate ABC transporter permease [K10119]
- P8A22_00770: carbohydrate ABC transporter permease [K10119]
- P8A22_08085: carbohydrate ABC transporter permease [K10119]
- P8A22_20560: carbohydrate ABC transporter permease [K10119]
- P8A22_00815: extracellular solute-binding protein [K10188]
- P8A22_00820: sugar ABC transporter permease [K10189]
- P8A22_00825: carbohydrate ABC transporter permease [K10190]
- P8A22_01440: sugar ABC transporter substrate-binding protein [K10227]
- P8A22_01435: sugar ABC transporter permease [K10228]
- P8A22_01430: carbohydrate ABC transporter permease [K10229]
- P8A22_24320: ABC transporter substrate-binding protein [K10232]
- P8A22_24315: sugar ABC transporter permease [K10233]
- P8A22_24310: carbohydrate ABC transporter permease [K10234]
- P8A22_03860: extracellular solute-binding protein [K17318]
- P8A22_04835: extracellular solute-binding protein [K17318]
- P8A22_08395: hypothetical protein [K17318]
- P8A22_03870: ABC transporter permease subunit [K17319]
- P8A22_04840: ABC transporter permease subunit [K17319]
- P8A22_08405: ABC transporter permease subunit [K17319]
- P8A22_03865: carbohydrate ABC transporter permease [K17320]
- P8A22_04845: carbohydrate ABC transporter permease [K17320]
- P8A22_08400: carbohydrate ABC transporter permease [K17320]
- ngcE (P8A22_07970): N-acetylglucosamine/diacetylchitobiose ABC transporter substrate-binding protein [K10200]
- P8A22_07965: sugar ABC transporter permease [K10201]
- P8A22_07960: carbohydrate ABC transporter permease [K10202]
- P8A22_25330: extracellular solute-binding protein [K10240]
- P8A22_25335: sugar ABC transporter permease [K10241]
- P8A22_25340: carbohydrate ABC transporter permease [K10242]
- P8A22_02865: extracellular solute-binding protein [K17329]
- P8A22_12635: sugar ABC transporter substrate-binding protein [K17329]
- P8A22_24460: extracellular solute-binding protein [K17329]
- P8A22_12630: sugar ABC transporter permease [K17330]
- P8A22_24465: sugar ABC transporter permease [K17330]
- P8A22_12625: carbohydrate ABC transporter permease [K17331]
- P8A22_24470: carbohydrate ABC transporter permease [K17331]
- P8A22_20405: sugar ABC transporter substrate-binding protein [K17244]
- P8A22_20410: sugar ABC transporter permease [K17245]
- P8A22_20415: carbohydrate ABC transporter permease [K17246]
- P8A22_34850: extracellular solute-binding protein [K17326]
- P8A22_34855: sugar ABC transporter permease [K17327]
- P8A22_34860: carbohydrate ABC transporter permease [K17328]
- chvE (P8A22_00370): sugar ABC transporter substrate-binding protein [K10546]
- gguB (P8A22_00360): sugar ABC transporter permease [K10547]
- P8A22_04465: MlaD family protein [K02067]
- P8A22_04470: MCE family protein [K02067]
- P8A22_04475: MCE family protein [K02067]
- P8A22_04480: MCE family protein [K02067]
- P8A22_04485: MCE family protein [K02067]
- P8A22_04490: MCE family protein [K02067]
- P8A22_04495: ABC transporter permease [K02066]
- P8A22_04500: ABC transporter permease [K02066]
- P8A22_04505: ATP-binding cassette domain-containing protein [K02065]
- P8A22_14505: BMP family ABC transporter substrate-binding protein [K07335]
- P8A22_14495: ABC transporter permease [K23535]
- P8A22_14490: ABC transporter permease [K23536]
- P8A22_14500: ABC transporter ATP-binding protein [K23537]
- P8A22_02590: substrate-binding domain-containing protein [K10439]
- P8A22_05050: substrate-binding domain-containing protein [K10439, K10440]
- P8A22_05135: substrate-binding domain-containing protein [K10439]
- P8A22_31550: sugar ABC transporter substrate-binding protein [K10439]
- P8A22_02600: ABC transporter permease [K10440]
- P8A22_02605: ABC transporter permease [K10440]
- P8A22_05140: ABC transporter permease [K10440]
- P8A22_02610: sugar ABC transporter ATP-binding protein [K10441; EC 7.5.2.7]
- P8A22_05055: sugar ABC transporter ATP-binding protein [K10441; EC 7.5.2.7]
- P8A22_05145: sugar ABC transporter ATP-binding protein [K10441; EC 7.5.2.7]
- rbsD (P8A22_05040): D-ribose pyranase [K06726; EC 5.4.99.62]
- P8A22_02710: substrate-binding domain-containing protein [K10537]
- P8A22_02720: ABC transporter permease [K10538]
- P8A22_02715: sugar ABC transporter ATP-binding protein [K10539; EC 7.5.2.12]
- P8A22_34915: ABC transporter substrate-binding protein [K23508]
- P8A22_34925: ABC transporter permease [K23509]
- P8A22_34930: ABC transporter permease [K23509]
- P8A22_34920: sugar ABC transporter ATP-binding protein [K10820; EC 7.5.2.9]
- P8A22_07950: substrate-binding domain-containing protein [K10543]
- P8A22_07940: sugar ABC transporter permease [K10544]
- P8A22_07945: ATP-binding cassette domain-containing protein [K10545; EC 7.5.2.10]
- rhaS (P8A22_25775): rhamnose ABC transporter substrate-binding protein [K10559]
- P8A22_25785: ABC transporter permease [K10560]
- P8A22_25780: ABC transporter permease [K10561]
- P8A22_25790: sugar ABC transporter ATP-binding protein [K10562; EC 7.5.2.-]
- pstS (P8A22_18175): phosphate ABC transporter substrate-binding protein PstS [K02040]
- P8A22_21130: substrate-binding domain-containing protein [K02040]
- pstC (P8A22_18180): phosphate ABC transporter permease subunit PstC [K02037]
- pstA (P8A22_18185): phosphate ABC transporter permease PstA [K02038]
- pstB (P8A22_18190): phosphate ABC transporter ATP-binding protein PstB [K02036; EC 7.3.2.1]
- P8A22_02480: phosphate/phosphite/phosphonate ABC transporter substrate-binding protein [K02044]
- phnE (P8A22_02470): phosphonate ABC transporter, permease protein PhnE [K02042]
- P8A22_02475: ATP-binding cassette domain-containing protein [K02041; EC 7.3.2.2]
- P8A22_06090: glutamate ABC transporter substrate-binding protein [K10005]
- P8A22_09655: glutamate ABC transporter substrate-binding protein [K10005]
- P8A22_06085: amino acid ABC transporter permease [K10006]
- P8A22_09660: amino acid ABC transporter permease [K10006]
- P8A22_06080: amino acid ABC transporter permease [K10007]
- P8A22_09665: amino acid ABC transporter permease [K10007]
- P8A22_06095: amino acid ABC transporter ATP-binding protein [K10008; EC 7.4.2.1]
- P8A22_09650: amino acid ABC transporter ATP-binding protein [K10008; EC 7.4.2.1]
- P8A22_08540: ABC transporter substrate-binding protein [K01999]
- P8A22_16640: ABC transporter substrate-binding protein [K01999]
- P8A22_27575: substrate-binding domain-containing protein [K01999]
- P8A22_29335: branched-chain amino acid ABC transporter substrate-binding protein [K01999]
- P8A22_05615: branched-chain amino acid ABC transporter permease [K01997]
- P8A22_08545: ABC transporter permease [K01997, K01998]
- P8A22_27560: branched-chain amino acid ABC transporter permease [K01997]
- P8A22_29330: branched-chain amino acid ABC transporter permease [K01997]
- P8A22_05610: branched-chain amino acid ABC transporter permease [K01998]
- P8A22_27555: branched-chain amino acid ABC transporter permease [K01998]
- P8A22_29325: branched-chain amino acid ABC transporter permease [K01998]
- P8A22_05620: ABC transporter ATP-binding protein [K01995]
- P8A22_08550: ABC transporter ATP-binding protein [K01995]
- P8A22_27570: ABC transporter ATP-binding protein [K01995]
- P8A22_29320: ABC transporter ATP-binding protein [K01995]
- P8A22_05625: ABC transporter ATP-binding protein [K01996]
- P8A22_08555: ABC transporter ATP-binding protein [K01996]
- P8A22_27565: ABC transporter ATP-binding protein [K01996]
- P8A22_29315: ABC transporter ATP-binding protein [K01996]
- P8A22_32175: MetQ/NlpA family ABC transporter substrate-binding protein [K02073]
- P8A22_32170: ABC transporter permease [K02072]
- P8A22_32165: ATP-binding cassette domain-containing protein [K02071]
- P8A22_13380: ABC transporter substrate-binding protein [K15580]
- P8A22_13430: ABC transporter substrate-binding protein [K15580]
- P8A22_13375: ABC transporter permease [K15581]
- P8A22_13425: ABC transporter permease [K15581]
- P8A22_13370: ABC transporter permease [K15582]
- P8A22_13420: ABC transporter permease [K15582]
- P8A22_13365: ABC transporter ATP-binding protein [K15583]
- P8A22_13415: ABC transporter ATP-binding protein [K15583]
- P8A22_13360: dipeptide ABC transporter ATP-binding protein [K10823]
- P8A22_13410: dipeptide ABC transporter ATP-binding protein [K10823]
- P8A22_20550: ABC transporter family substrate-binding protein [K13889]
- P8A22_20535: ABC transporter permease [K13890]
- P8A22_20540: ABC transporter permease [K13891]
- P8A22_20545: ABC transporter ATP-binding protein [K13892]
- P8A22_35940: ABC transporter substrate-binding protein [K25287]
- P8A22_25395: ABC transporter substrate-binding protein [K25287]
- P8A22_05780: iron-siderophore ABC transporter substrate-binding protein [K25286]
- P8A22_17190: iron-siderophore ABC transporter substrate-binding protein [K25286]
- P8A22_27760: iron-siderophore ABC transporter substrate-binding protein [K25286]
- P8A22_05745: iron chelate uptake ABC transporter family permease subunit [K23186]
- P8A22_17175: iron ABC transporter permease [K23186]
- P8A22_30565: iron chelate uptake ABC transporter family permease subunit [K23186]
- P8A22_05740: iron chelate uptake ABC transporter family permease subunit [K23187]
- P8A22_17180: iron chelate uptake ABC transporter family permease subunit [K23187]
- P8A22_30570: iron chelate uptake ABC transporter family permease subunit [K23187]
- P8A22_05735: ABC transporter ATP-binding protein [K23188; EC 7.2.2.17, 7.2.2.-]
- P8A22_17185: ABC transporter ATP-binding protein [K23188; EC 7.2.2.17, 7.2.2.-]
- P8A22_30575: ABC transporter ATP-binding protein [K23188; EC 7.2.2.17, 7.2.2.-]
- P8A22_26740: metal ABC transporter substrate-binding protein [K09815]
- P8A22_26730: metal ABC transporter permease [K09816]
- P8A22_26735: metal ABC transporter ATP-binding protein [K09817; EC 7.2.2.20]
- P8A22_23220: energy-coupling factor ABC transporter permease [K02007]
- cbiQ (P8A22_23225): cobalt ECF transporter T component CbiQ [K02008]
- P8A22_23230: ABC transporter ATP-binding protein [K02006]
- P8A22_26165: biotin transporter BioY [K03523]
- P8A22_27470: energy-coupling factor transporter transmembrane protein EcfT [K16785]
- P8A22_04105: ABC transporter permease [K09692]
- P8A22_24270: ABC transporter permease [K09692]
- P8A22_04100: ABC transporter ATP-binding protein [K09693; EC 7.5.2.4]
- P8A22_24265: ABC transporter ATP-binding protein [K09693; EC 7.5.2.4]
- P8A22_06530: ABC transporter permease [K09813]
- P8A22_33605: ABC transporter permease [K09813]
- P8A22_06525: ABC transporter ATP-binding protein [K09814; EC 7.6.2.-]
- P8A22_33610: ABC transporter ATP-binding protein [K09814; EC 7.6.2.-]
- P8A22_27990: ABC transporter permease [K18233]
- P8A22_27995: ATP-binding cassette domain-containing protein [K18232]
- P8A22_31440: ABC transporter ATP-binding protein [K09810; EC 7.6.2.-]
- ftsX (P8A22_24360): permease-like cell division protein FtsX [K09811]
- ftsE (P8A22_24355): cell division ATP-binding protein FtsE [K09812]
- P8A22_26895: ABC transporter ATP-binding protein [K18887]
- P8A22_26890: ABC transporter ATP-binding protein [K18888]
- cydD (P8A22_19320): thiol reductant ABC exporter subunit CydD [K16014]
- P8A22_36115: ABC-F family ATP-binding cassette domain-containing protein [K18230]
- P8A22_01555: ABC-F family ATP-binding cassette domain-containing protein [K18230]

[Compounds on the reference map, across all species]
Orthophosphate; L-Glutamate; D-Glucose; Heme; Manganese; Glycine; Zinc cation; L-Alanine; L-Lysine; L-Aspartate; Glutathione; Sulfate; L-Arginine; L-Glutamine; L-Serine; Copper; L-Ornithine; L-Phenylalanine; Urea; Nitrite; Sucrose; sn-Glycerol 3-phosphate; D-Fructose; Oligopeptide; Dipeptide; Choline; Glycerol; Biotin; D-Ribose; L-Leucine; Putrescine; L-Histidine; myo-Inositol; N-Acetyl-D-glucosamine; L-Proline; L-Amino acid; D-Mannose; Cobalt ion; D-Xylose; L-Valine; Cellobiose; L-Threonine; Maltose; Adenosine; Lactose; Nitrate; Taurine; Riboflavin; L-Arabinose; HCO3-; Nickel; Inosine; Uridine; Spermidine; Thiosulfate; Deoxyguanosine; D-Galacturonate; Lipopolysaccharide; Thiamine; Xylitol; Guanosine; Mannitol; L-Isoleucine; 5-Aminolevulinate; Pectate; Cytidine; Carnitine; L-Cystine; Raffinose; Erythritol; Deoxyuridine; Deoxyadenosine; Betaine; D-Sorbitol; D-Methionine; Phospholipid; Deoxycytidine; Choline sulfate; Cyclomaltodextrin; alpha,alpha-Trehalose; Orthophosphoric monoester; Hydroxyproline; Inositol 1-phosphate; 4-Trimethylammoniobutanoate; 4-Amino-5-hydroxymethyl-2-methylpyrimidine; Sodium cation; Cyanate; D-Allose; Phthalate; Xylobiose; Bacitracin; Chitobiose; Nopaline; D-Rhamnose; Xanthosine; Lipoprotein; Maltotriose; Maltodextrin; Oleandomycin; Isomaltotriose; Digalacturonate; 2-Aminoethylphosphonate; Galactose oligosaccharide; Methyl beta-D-galactoside; (E)-4-(Trimethylammonio)but-2-enoate; Octopine; Ciprofloxacin; Melibiose; Deoxyinosine; Vitamin B12; Fe(III)hydroxamate; Fe(III)dicitrate; Fe-enterobactin; Molybdate; Norfloxacin; Capsular polysaccharide; Lipo-oligosaccharide; Teichoic acid; Hemine; Sparfloxacin; Moxifloxacin; Polymyxin B; Colistin sulfate; Fe2+; Fe3+; Alkanesulfonate; Coelichelin; AI-2; Mannopine; Nickel(2+); N-Formyl-4-amino-5-aminomethyl-2-methylpyrimidine; alpha-1,5-L-Arabinobiose; alpha-1,5-L-Arabinotriose; alpha-1,5-L-Arabinotetraose; Aldotetraouronic acid; Tungstate; D-Galactofuranose; S-Methyl-L-cysteine; Maltotetraose
